KBase model GCF_000069225.1: genome-scale metabolic model of Clavibacter sepedonicus

The model has 1058 reactions, 992 metabolites and 642 genes. Metabolites by compartment: cytosol 898, extracellular space 94.
The model file names no subsystems; reactions are grouped by the subsystem or pathway that their identifiers have in BiGG, VMH, KEGG or MetaCyc, so a group may be only a fragment of its pathway.

Subsystems (reactions, genes):
- Reactions with no subsystem: 198, 175
- Exchange and demand reactions: 96, 0
- Transport: 61, 45
- Purine metabolism: 55, 36
- Pyrimidine metabolism: 41, 31
- Transport, Inner Membrane: 33, 35
- Glycerophospholipid metabolism: 31, 9
- Fatty acid biosynthesis: 28, 16
- Arginine and proline metabolism: 23, 19
- Porphyrin and chlorophyll metabolism: 22, 13
- Phenylalanine, tyrosine and tryptophan biosynthesis: 19, 17
- Fatty acid elongation: 18, 3
- Glycine, serine and threonine metabolism: 18, 21
- Glycolysis / Gluconeogenesis: 17, 21
- Lipopolysaccharide biosynthesis: 16, 1
- Cysteine and methionine metabolism: 15, 14
- Ubiquinone and other terpenoid-quinone biosynthesis: 15, 8
- Pentose phosphate pathway: 15, 18
- Folate biosynthesis: 13, 7
- Terpenoid backbone biosynthesis: 13, 8
- Alanine, aspartate and glutamate metabolism: 13, 14
- Nicotinate and nicotinamide metabolism: 12, 7
- Pantothenate and CoA biosynthesis: 11, 9
- Citrate cycle (TCA cycle): 10, 7
- Histidine metabolism: 10, 11
- Valine, leucine and isoleucine degradation: 10, 6
- Galactose metabolism: 10, 12
- Lipopolysaccharide Biosynthesis / Recycling: 10, 0
- Pentose and glucuronate interconversions: 9, 9
- Riboflavin metabolism: 9, 5
- Propanoate metabolism: 9, 8
- Starch and sucrose metabolism: 8, 12
- Valine, leucine and isoleucine biosynthesis: 8, 6
- Lysine biosynthesis: 8, 5
- Amino sugar and nucleotide sugar metabolism: 8, 12
- Peptidoglycan biosynthesis: 7, 5
- Inorganic Ion Transport and Metabolism: 7, 12
- Fructose and mannose metabolism: 6, 7
- Streptomycin biosynthesis: 6, 9
- Vitamin B6 metabolism: 6, 6
- Fatty Acid Degradation: 6, 4
- Glyoxylate and dicarboxylate metabolism: 6, 4
- Thiamine metabolism: 6, 4
- Oxidative Phosphorylation: 5, 9
- One carbon pool by folate: 5, 2
- Methane metabolism: 4, 4
- Phenylalanine metabolism: 3, 4
- Alternate Carbon Metabolism: 3, 8
- Cofactor and Prosthetic Group Biosynthesis: 3, 4
- Carbon fixation in photosynthetic organisms: 3, 3
- beta-Alanine metabolism: 3, 4
- Citric Acid Cycle: 3, 5
- D-Glutamine and D-glutamate metabolism: 3, 2
- Pyruvate metabolism: 2, 2
- Tryptophan metabolism: 2, 2
- Taurine and hypotaurine metabolism: 2, 2
- Transport, Vacuolar: 2, 1
- Inositol phosphate metabolism: 2, 2
- Transport, Outer Membrane Porin: 2, 3
- superpathway of chorismate metabolism: 2, 1
- Lysine degradation: 2, 1
- Glutathione metabolism: 2, 4
- D-Alanine metabolism: 2, 1
- aerobic respiration I (cytochrome c): 2, 5
- long-chain fatty acid activation: 2, 4
- Valine, leucine, and isoleucine metabolism: 2, 1
- Glycerolipid metabolism: 2, 3
- Transport, extracellular: 2, 1
- Lipid A-core biosynthesis (E. coli K-12): 2, 0
- Biosynthesis of siderophore group nonribosomal peptides: 1, 1
- (aminomethyl)phosphonate degradation: 1, 1
- Methionine Metabolism: 1, 1
- Cysteine Metabolism: 1, 1
- Purine and Pyrimidine Biosynthesis: 1, 1
- Cyanoamino acid metabolism: 1, 1
- glycerol degradation I: 1, 1
- Teichoic acid biosynthesis: 1, 1
- Peptidoglycan Metabolism: 1, 2
- Aminobenzoate degradation: 1, 1
- Ascorbate and aldarate metabolism: 1, 1
- 1,3-propanediol biosynthesis (engineered): 1, 1
- Lipoic acid metabolism: 1, 1
- superoxide radicals degradation: 1, 1
- TCA cycle VII (acetate-producers): 1, 1
- Nitrogen metabolism: 1, 1
- Lipids: 1, 1
- glycerol degradation V: 1, 3
- heterolactic fermentation: 1, 2
- ATP biosynthesis: 1, 5
- Carbohydrates and related molecules: 1, 1
- Butanoate metabolism: 1, 4
- ophiobolin F biosynthesis: 1, 1
- enterobacterial common antigen biosynthesis: 1, 1
- Quinone Biosynthesis: 1, 1
- L-methionine salvage from L-homocysteine: 1, 1
- pyruvate fermentation to hexanol (engineered): 1, 1
- pyruvate to cytochrome bo oxidase electron transfer: 1, 1
- Methionine and cysteine metabolism: 1, 1
- Carbon fixation pathways in prokaryotes: 1, 4
- superpathway of cytosolic glycolysis (plants), pyruvate dehydrogenase and TCA cycle: 1, 1
- Channel-type facilitator: 1, 2
- Styrene degradation: 1, 1
- trehalose biosynthesis I: 1, 1
- Nucleotide Metabolism: 1, 2
- arsenic detoxification (mammals): 1, 1
- superpathway of histidine, purine, and pyrimidine biosynthesis: 1, 1
- Respiration: 1, 1
- sedoheptulose bisphosphate bypass: 1, 1
- Benzoate degradation: 1, 2
- pentose phosphate pathway (oxidative branch) I: 1, 2
- Transport, periplasmatic: 1, 1
- Fatty acid activation: 1, 4
- L-leucine degradation I: 1, 0
- L-isoleucine degradation I: 1, 0
- L-lysine biosynthesis I: 1, 0
- D-arabinose degradation II: 1, 0
- Fatty acid synthesis: 1, 0
- Threonine and Lysine Metabolism: 1, 0

Biomass reaction GramNegativeBiomass auto biomass: 35.5403 H2O + 40.1102 ATP + 0.00309647 NAD + 0.00309647 NADP + 0.00309647 CoA + 0.00309647 FAD + 0.00309647 Pyridoxal phosphate + 0.00309647 S-Adenosyl-L-methionine + 0.219088 L-Glutamate + 0.00309647 Heme + 0.00309647 Mn2+ + 0.50987 Glycine + 0.00309647 Zn2+ + 0.427934 L-Alanine + 0.135407 GTP + 0.285438 L-Lysine + 0.200831 L-Aspartate + 0.00309647 GSH + 0.00309647 Sulfate + 0.246697 L-Arginine + 0.0841036 CTP + 0.219088 L-Glutamine + 0.179456 L-Serine + 0.00309647 TPP + 0.00309647 Cu2+ + 0.127801 L-Methionine + 0.0908319 UTP + 0.00309647 Ca2+ + 0.0472019 L-Tryptophan + 0.154519 L-Phenylalanine + 0.120677 L-Tyrosine + 0.0761465 L-Cysteine + 0.00309647 Tetrahydrofolate + 0.00309647 Cl- + 0.375389 L-Leucine + 0.00884136 dATP + 0.00309647 Putrescine + 0.0792636 L-Histidine + 0.184355 L-Proline + 0.200831 L-Asparagine + 0.00309647 Co2+ + 0.352233 L-Valine + 0.211073 L-Threonine + 0.00309647 Calomide + 0.00309647 10-Formyltetrahydrofolate + 0.00309647 K+ + 0.00309647 Riboflavin + 0.0231926 dGTP + 0.00309647 Mg + 0.00309647 Spermidine + 0.241799 L-Isoleucine + 0.00309647 5-Methyltetrahydrofolate + 0.0231926 dCTP + 0.00884136 TTP + 0.00309647 Siroheme + 0.0250106 Bactoprenyl diphosphate + 0.00309647 Fe2+ + 0.00309647 fe3 + 0.00309647 ACP + 0.00309647 2-Demethylmenaquinone 8 + 0.0250106 core oligosaccharide lipid A + 0.00309647 Menaquinone 8 + 0.010648 phosphatidylethanolamine dioctadecanoyl + 0.010648 Phosphatidylglycerol dioctadecanoyl + 0.00309647 Ubiquinone-8 + 0.0250106 Peptidoglycan polymer (n subunits) + 0.010648 Diisoheptadecanoylphosphatidylethanolamine + 0.010648 Dianteisoheptadecanoylphosphatidylethanolamine + 0.010648 Diisoheptadecanoylphosphatidylglycerol + 0.010648 Dianteisoheptadecanoylphosphatidylglycerol + 0.010648 Stearoylcardiolipin (B. subtilis) + 0.010648 Isoheptadecanoylcardiolipin (B. subtilis) + 0.010648 Anteisoheptadecanoylcardiolipin (B. subtilis) + Protein biosynthesis + DNA replication + RNA transcription => 40 ADP + 39.9969 Phosphate + 0.484586 PPi + 40 H+ + 0.00309647 Dimethylbenzimidazole + 0.00309647 Cobinamide + Biomass + 0.00309647 apo-ACP + 0.0250106 Peptidoglycan polymer (n-1 subunits)